Organism: Psychroflexus sediminis. Proteins placed by automatic annotation (unreviewed entries).

Member: UDP-3-O-(3-hydroxymyristoyl)glucosamine N-acyltransferase (EC 2.3.1.191). Genes: lpxD (SAMN04488027_10982, A0A1G7XSR3)
  a UDP-3-O-[(3R)-3-hydroxyacyl]-alpha-D-glucosamine + a (3R)-hydroxyacyl-[ACP] = a UDP-2-N,3-O-bis[(3R)-3-hydroxyacyl]-alpha-D-glucosamine + holo-[ACP] + H(+) [RHEA:53836]

Pathway: LPS lipid A biosynthesis (bacterial outer membrane biogenesis) in Psychroflexus sediminis.
